# Protein modification > phosphorylation > protein serine/threonine phosphatase superfamily > PPP Fe-Zn-dependent phosphatase families

Organism: Lactuca sativa
Source: MapMan bin assignment (PLAZA 5.0)

Protein modification > phosphorylation > protein serine/threonine phosphatase superfamily > PPP Fe-Zn-dependent phosphatase families > PP1-class phosphatase (10):
Lsat_1_v5_gn_0_320, Lsat_1_v5_gn_3_11541, Lsat_1_v5_gn_5_147300, Lsat_1_v5_gn_6_84920, Lsat_1_v5_gn_2_107900, Lsat_1_v5_gn_5_169781, Lsat_1_v5_gn_2_117360, Lsat_1_v5_gn_9_63420, Lsat_1_v5_gn_8_2800, Lsat_1_v5_gn_9_24201

Protein modification > phosphorylation > protein serine/threonine phosphatase superfamily > PPP Fe-Zn-dependent phosphatase families > PP2A-class  phosphatase complexes (35):
Lsat_1_v5_gn_0_17361, Lsat_1_v5_gn_0_621, Lsat_1_v5_gn_1_36320, Lsat_1_v5_gn_1_51441, Lsat_1_v5_gn_1_89941, Lsat_1_v5_gn_2_108341, Lsat_1_v5_gn_2_54221, Lsat_1_v5_gn_2_7960, Lsat_1_v5_gn_2_93621, Lsat_1_v5_gn_3_110460, Lsat_1_v5_gn_3_24241, Lsat_1_v5_gn_3_27301, Lsat_1_v5_gn_3_50160, Lsat_1_v5_gn_3_59680, Lsat_1_v5_gn_4_18660, Lsat_1_v5_gn_4_41960, Lsat_1_v5_gn_4_8160, Lsat_1_v5_gn_4_95740, Lsat_1_v5_gn_5_11840, Lsat_1_v5_gn_5_133880, Lsat_1_v5_gn_5_15200, Lsat_1_v5_gn_5_52860, Lsat_1_v5_gn_5_99261, Lsat_1_v5_gn_6_28240, Lsat_1_v5_gn_6_52221,
Lsat_1_v5_gn_7_92840, Lsat_1_v5_gn_8_160621, Lsat_1_v5_gn_8_161760, Lsat_1_v5_gn_8_18681, Lsat_1_v5_gn_8_24801, Lsat_1_v5_gn_8_38881, Lsat_1_v5_gn_8_59680, Lsat_1_v5_gn_8_94141, Lsat_1_v5_gn_9_106561, Lsat_1_v5_gn_9_69720

Protein modification > phosphorylation > protein serine/threonine phosphatase superfamily > PPP Fe-Zn-dependent phosphatase families > PP4-class phosphatase complex (6):
Lsat_1_v5_gn_1_109660, Lsat_1_v5_gn_1_43901, Lsat_1_v5_gn_3_37940, Lsat_1_v5_gn_5_2721, Lsat_1_v5_gn_5_27580, Lsat_1_v5_gn_6_114340

Protein modification > phosphorylation > protein serine/threonine phosphatase superfamily > PPP Fe-Zn-dependent phosphatase families > PP5-class phosphatase (2):
Lsat_1_v5_gn_8_32001, Lsat_1_v5_gn_3_36161

Protein modification > phosphorylation > protein serine/threonine phosphatase superfamily > PPP Fe-Zn-dependent phosphatase families > PP6-class phosphatase (1):
Lsat_1_v5_gn_0_10420

Protein modification > phosphorylation > protein serine/threonine phosphatase superfamily > PPP Fe-Zn-dependent phosphatase families > PP7-class phosphatase (1):
- Lsat_1_v5_gn_2_73121

Protein modification > phosphorylation > protein serine/threonine phosphatase superfamily > PPP Fe-Zn-dependent phosphatase families > PPKL-class phosphatase (BSU/BSL) (4):
Lsat_1_v5_gn_3_115781 Lsat_1_v5_gn_5_189700 Lsat_1_v5_gn_8_55700 Lsat_1_v5_gn_9_5100

Protein modification > phosphorylation > protein serine/threonine phosphatase superfamily > PPP Fe-Zn-dependent phosphatase families > Shewanella-like phosphatase (SLP) (4):
Lsat_1_v5_gn_2_40101 Lsat_1_v5_gn_2_40161 Lsat_1_v5_gn_5_174641 Lsat_1_v5_gn_6_67620

Identifier: 18.4.25.1
Parent bin: Protein modification > phosphorylation > protein serine/threonine phosphatase superfamily
Child terms with annotated genes: Protein modification > phosphorylation > protein serine/threonine phosphatase superfamily > PPP Fe-Zn-dependent phosphatase families > PP1-class phosphatase (10); Protein modification > phosphorylation > protein serine/threonine phosphatase superfamily > PPP Fe-Zn-dependent phosphatase families > PP2A-class  phosphatase complexes (35); Protein modification > phosphorylation > protein serine/threonine phosphatase superfamily > PPP Fe-Zn-dependent phosphatase families > PP4-class phosphatase complex (6); Protein modification > phosphorylation > protein serine/threonine phosphatase superfamily > PPP Fe-Zn-dependent phosphatase families > PP5-class phosphatase (2); Protein modification > phosphorylation > protein serine/threonine phosphatase superfamily > PPP Fe-Zn-dependent phosphatase families > PP6-class phosphatase (1); Protein modification > phosphorylation > protein serine/threonine phosphatase superfamily > PPP Fe-Zn-dependent phosphatase families > PP7-class phosphatase (1); Protein modification > phosphorylation > protein serine/threonine phosphatase superfamily > PPP Fe-Zn-dependent phosphatase families > PPKL-class phosphatase (BSU/BSL) (4); Protein modification > phosphorylation > protein serine/threonine phosphatase superfamily > PPP Fe-Zn-dependent phosphatase families > Shewanella-like phosphatase (SLP) (4)
